Pantothenate and CoA biosynthesis - Helianthus annuus (common sunflower)
KEGG pathway han00770
Organism: Helianthus annuus (common sunflower) (Eukaryotes > Plants > Eudicots > Daisy family)
Genes are placed on KEGG's reference pathway by orthology. The organism may not use every step.
Class: Metabolism > Metabolism of cofactors and vitamins

[Coenzyme A biosynthesis, pantothenate => CoA (module M00120, complete in this genome)]
Step 1: Pantothenate => D-4'-Phosphopantothenate. ATP + Pantothenate <=> ADP + D-4'-Phosphopantothenate (R03018, EC 2.7.1.33). Catalysed by type II pantothenate kinase: 110895051.
Step 2: D-4'-Phosphopantothenate => (R)-4'-Phosphopantothenoyl-L-cysteine. ATP + D-4'-Phosphopantothenate + L-Cysteine <=> AMP + Diphosphate + (R)-4'-Phosphopantothenoyl-L-cysteine (R04230, EC 6.3.2.51). Catalysed by phosphopantothenate---cysteine ligase (ATP): 110942323, 110942448, 110942460.
Step 3: (R)-4'-Phosphopantothenoyl-L-cysteine => Pantetheine 4'-phosphate. (R)-4'-Phosphopantothenoyl-L-cysteine <=> Pantetheine 4'-phosphate + CO2 (R03269, EC 4.1.1.36). Catalysed by phosphopantothenoylcysteine decarboxylase: 110911714, 110935922.
Step 4: Pantetheine 4'-phosphate <=> Dephospho-CoA. ATP + Pantetheine 4'-phosphate <=> Diphosphate + Dephospho-CoA (R03035, EC 2.7.7.3). Catalysed by pantetheine-phosphate adenylyltransferase: 110878871.
Step 5: Dephospho-CoA => CoA. ATP + Dephospho-CoA <=> ADP + CoA (R00130, EC 2.7.1.24). Catalysed by dephospho-CoA kinase: 110864245, 110937364.

[Pyrimidine degradation, uracil => beta-alanine, thymine => 3-aminoisobutanoate (module M00046, complete in this genome)]
Step 1: Uracil <=> 5,6-Dihydrouracil. 5,6-Dihydrouracil + NADP+ <=> Uracil + NADPH + H+ (R00978, EC 1.3.1.2). Catalysed by dihydropyrimidine dehydrogenase (NADP+): 110912634, 110918786.
Step 2: 5,6-Dihydrouracil => 3-Ureidopropionate. 5,6-Dihydrouracil + H2O <=> 3-Ureidopropionate (R02269, EC 3.5.2.2). Catalysed by dihydropyrimidinase: 110899773.
Step 3: 3-Ureidopropionate => beta-Alanine. 3-Ureidopropionate + H2O <=> beta-Alanine + CO2 + Ammonia (R00905, EC 3.5.1.6). Catalysed by beta-ureidopropionase: 110885332.
Step 4: New starting compound: Thymine => (R)-5,6-Dihydrothymine. (R)-5,6-Dihydrothymine + NADP+ <=> Thymine + NADPH + H+ (R01415, EC 1.3.1.2). Catalysed by dihydropyrimidine dehydrogenase (NADP+): 110912634, 110918786.
Step 5: (R)-5,6-Dihydrothymine => (R)-3-Ureidoisobutyrate. (R)-5,6-Dihydrothymine + H2O <=> (R)-3-Ureidoisobutyrate (R03055, EC 3.5.2.2). Catalysed by dihydropyrimidinase: 110899773.
Step 6: (R)-3-Ureidoisobutyrate => (R)-3-Amino-2-methylpropanoate. (R)-3-Ureidoisobutyrate + H2O <=> (R)-3-Amino-2-methylpropanoate + CO2 + Ammonia (R04666, EC 3.5.1.6). Catalysed by beta-ureidopropionase: 110885332.

[Pantothenate biosynthesis, 2-oxoisovalerate/spermine => pantothenate (module M00913, partly present)]
Step 1: 3-Methyl-2-oxobutanoic acid => 2-Dehydropantoate. 5,10-Methylenetetrahydrofolate + 3-Methyl-2-oxobutanoic acid + H2O <=> Tetrahydrofolate + 2-Dehydropantoate (R01226, EC 2.1.2.11). Catalysed by 3-methyl-2-oxobutanoate hydroxymethyltransferase: 110921555.
Step 2: 2-Dehydropantoate <=> (R)-Pantoate. Reaction R02472. No gene is listed for this step.
Step 3: New starting compound: Spermine => 3-Aminopropanal. Spermine + Oxygen + H2O <=> Spermidine + 3-Aminopropanal + Hydrogen peroxide (R09076, EC 1.5.3.17). Catalysed by polyamine oxidase: 110882585, 110912497, 110921258.
Step 4: 3-Aminopropanal => beta-Alanine. 3-Aminopropanal + NAD+ + H2O <=> beta-Alanine + NADH + H+ (R00904, EC 1.2.1.3). Catalysed by aldehyde dehydrogenase (NAD+): 110868356, 110868532, 110879822, 110879823, 110889475, 110904044, 110904045, 110907491, 110916468, 110927106, 110941206.
Step 5: (R)-Pantoate + beta-Alanine => Pantothenate. ATP + (R)-Pantoate + beta-Alanine <=> AMP + Diphosphate + Pantothenate (R02473, EC 6.3.2.1). Catalysed by pantoate--beta-alanine ligase: 110936742.

[Further reactions]
L-Valine <=> 3-Methyl-2-oxobutanoic acid. L-Valine + 2-Oxoglutarate <=> 3-Methyl-2-oxobutanoic acid + L-Glutamate (R01214, EC 2.6.1.42). Catalysed by branched-chain amino acid aminotransferase: 110867982, 110873035, 110873037, 110897576, 110897603.
Pantetheine 4'-phosphate <=> Dephospho-CoA. Dephospho-CoA + H2O <=> Pantetheine 4'-phosphate + AMP (R03036, EC 3.6.1.9). Catalysed by ectonucleotide pyrophosphatase/phosphodiesterase family member 1/3: 110928463.
CoA + Apo-[acyl-carrier protein] => Acyl-carrier protein + Adenosine 3',5'-bisphosphate. CoA + Apo-[acyl-carrier protein] <=> Adenosine 3',5'-bisphosphate + Acyl-carrier protein (R01625, EC 2.7.8.-). Catalysed by 4'-phosphopantetheinyl transferase: 110868222, 110871981.
Pyruvate => (S)-2-Acetolactate. (S)-2-Acetolactate + CO2 <=> 2 Pyruvate (R00226, EC 2.2.1.6). Catalysed by acetolactate synthase I/II/III large subunit: 110879910, 110879918, 110911321; acetolactate synthase I/III small subunit: 110872393.
(S)-2-Acetolactate => (R)-2,3-Dihydroxy-3-methylbutanoate. (R)-2,3-Dihydroxy-3-methylbutanoate + NADP+ <=> (S)-2-Acetolactate + NADPH + H+ (R04439, EC 1.1.1.86). Catalysed by ketol-acid reductoisomerase: 110864886, 110918538, 110926456.
(R)-2,3-Dihydroxy-3-methylbutanoate => 3-Methyl-2-oxobutanoic acid. (R)-2,3-Dihydroxy-3-methylbutanoate <=> 3-Methyl-2-oxobutanoic acid + H2O (R04441, EC 4.2.1.9). Catalysed by dihydroxy-acid dehydratase: 110906814, 110908540, 110927370.
Pantetheine => Pantetheine 4'-phosphate. ATP + Pantetheine <=> ADP + Pantetheine 4'-phosphate (R02971, EC 2.7.1.33). Catalysed by type II pantothenate kinase: 110895051.
N-((R)-Pantothenoyl)-L-cysteine => (R)-4'-Phosphopantothenoyl-L-cysteine. ATP + N-((R)-Pantothenoyl)-L-cysteine <=> ADP + (R)-4'-Phosphopantothenoyl-L-cysteine (R04391, EC 2.7.1.33). Catalysed by type II pantothenate kinase: 110895051.

[Compounds on the reference map, across all species]
CoA; Pyruvate; L-Aspartate; Adenosine 3',5'-bisphosphate; L-Cysteine; beta-Alanine; Uracil; 3-Methyl-2-oxobutanoic acid; L-Valine; Acyl-carrier protein; 5,6-Dihydrouracil; (R)-Pantoate; Spermine; Pantetheine; Pantothenate; Dephospho-CoA; 2-Dehydropantoate; (R)-4-Dehydropantoate; (R)-3,3-Dimethylmalate; Pantetheine 4'-phosphate; 3-Ureidopropionate; D-4'-Phosphopantothenate; Apo-[acyl-carrier protein]; N-((R)-Pantothenoyl)-L-cysteine; (R)-2,3-Dihydroxy-3-methylbutanoate; (R)-4'-Phosphopantothenoyl-L-cysteine; 3-Aminopropanal; Pantothenol; (S)-2-Acetolactate; (R)-4-Phosphopantoate

[Modules complete in this genome]
Valine/isoleucine biosynthesis, pyruvate => valine / 2-oxobutanoate => isoleucine (M00019)
Pyrimidine degradation, uracil => beta-alanine, thymine => 3-aminoisobutanoate (M00046)
Coenzyme A biosynthesis, pantothenate => CoA (M00120)

[Related pathways]
Glycolysis / Gluconeogenesis; Pyrimidine metabolism; Alanine, aspartate and glutamate metabolism; Cysteine and methionine metabolism; Arginine and proline metabolism; beta-Alanine metabolism; Propanoate metabolism
